Gut microbiome atlas model msp_0911: Inositol phosphate metabolism
Organism: unclassified Clostridiales 4 (metagenomic species pangenome msp_0911)
3 reactions.
The model file names no subsystems; reactions are grouped by the subsystem or pathway that their identifiers have in BiGG, VMH, KEGG or MetaCyc, so a group may be only a fragment of its pathway.

- H2O + Inositol 1-phosphate -> Phosphate + H+ + L-Inositol in the cytosol. myo-Inositol 1-phosphate phosphahydrolase (EC 3.1.3.25), no gene assigned.
- H2O + Inositol 4-phosphate -> Phosphate + H+ + L-Inositol in the cytosol. myo-Inositol 4-phosphate phosphahydrolase (EC 3.1.3.25), no gene assigned.
- 2-Inosose -> H2O + DKDI in the cytosol. 2,4,6/3,5-Pentahydroxycyclohexanone hydro-lyase (EC 4.2.1.44), no gene assigned.